Predicted complex MT1A-MT2A
Organism: Homo sapiens
Complex Portal accession: CPX-17047

Components:
1. MT2A (Metallothionein-2, UniProt P02795)
2. MT1A (Metallothionein-1A, UniProt P04731)

hu.MAP: huMAP3_12922.1
Evidence: machine learning method evidence used in automatic assertion (ECO:0008004)